CTP biosynthesis via de novo pathway in Tritonibacter horizontis

Class: Pyrimidine metabolism. Proteins placed by automatic annotation (unreviewed entries).

Sub-pathway: UDP from UMP (UMPK route)
Step 1 of 1: UMP kinase (EC 2.7.4.22). Genes: pyrH (TRIHO_24680, A0A132BVU2)
  UMP + ATP = UDP + ADP [RHEA:24400]

Sub-pathway: CTP from UDP
Step 2 of 2: CTP synthase (glutamine hydrolyzing) (EC 6.3.4.2). Genes: pyrG (TRIHO_04080, A0A132C2D0)
  UTP + L-glutamine + ATP + H2O = CTP + L-glutamate + ADP + phosphate + 2 H(+) [RHEA:26426]
  UTP + NH4(+) + ATP = CTP + ADP + phosphate + 2 H(+) [RHEA:16597]
  L-glutamine + H2O = L-glutamate + NH4(+) [RHEA:15889]
